Threonine and Lysine Metabolism in Mycobacterium brumae
Subsystem of EMBL GEMs Mycobacterium brumae, a genome-scale metabolic model of Mycobacterium brumae. It holds 13 reactions and 16 genes.
The model file names no subsystems; reactions are grouped by the subsystem or pathway that their identifiers have in BiGG, VMH, KEGG or MetaCyc, so a group may be only a fragment of its pathway.

- L-Aspartate + ATP <=> 4-Phospho-L-aspartate + ADP in the cytosol. Aspartate kinase (EC 2.7.2.4), encoded by WP_090592199.1.
- L-Aspartate 4-semialdehyde + Nicotinamide adenine dinucleotide phosphate + Phosphate <=> 4-Phospho-L-aspartate + H+ + Nicotinamide adenine dinucleotide phosphate - reduced in the cytosol. Aspartate-semialdehyde dehydrogenase (EC 1.2.1.11), encoded by WP_090592203.1.
- L-Allo-threonine + Nicotinamide adenine dinucleotide phosphate <=> L-2-Amino-3-oxobutanoate + H+ + Nicotinamide adenine dinucleotide phosphate - reduced in the cytosol. L-allo-threonine dehydrogenase (EC 1.1.1.381), encoded by WP_090588615.1 or WP_090589120.1.
- L-Homoserine + Nicotinamide adenine dinucleotide phosphate <=> L-Aspartate 4-semialdehyde + H+ + Nicotinamide adenine dinucleotide phosphate - reduced in the cytosol. Homoserine dehydrogenase (NADPH) (EC 1.1.1.3), encoded by WP_090586794.1.
- L-Aspartate 4-semialdehyde + Pyruvate => 2,3-Dihydrodipicolinate + H+ + 2 H2O in the cytosol. Dihydrodipicolinate synthase, encoded by WP_090584932.1 or WP_090590273.1.
- 2,3-Dihydrodipicolinate + H+ + Nicotinamide adenine dinucleotide phosphate - reduced => Nicotinamide adenine dinucleotide phosphate + 2,3,4,5-Tetrahydrodipicolinate in the cytosol. Dihydrodipicolinate reductase (NADPH) (EC 1.3.1.26), encoded by WP_090584952.1.
- H2O + Succinyl-CoA + 2,3,4,5-Tetrahydrodipicolinate => Coenzyme A + N-Succinyl-2-L-amino-6-oxoheptanedioate in the cytosol. Tetrahydrodipicolinate succinylase (EC 2.3.1.117), encoded by WP_090589376.1.
- 2-Oxoglutarate + N-Succinyl-LL-2,6-diaminoheptanedioate <=> L-Glutamate + N-Succinyl-2-L-amino-6-oxoheptanedioate in the cytosol. Succinyldiaminopimelate transaminase (EC 2.6.1.17), encoded by WP_090589054.1 or WP_090589311.1.
- ATP + L-Homoserine => ADP + H+ + O-Phospho-L-homoserine in the cytosol. Homoserine kinase (EC 2.7.1.39), encoded by WP_090586789.1.
- H2O + O-Phospho-L-homoserine => Phosphate + L-Threonine in the cytosol. Threonine synthase (EC 4.2.3.1), encoded by WP_090586792.1.
- H2O + N-Succinyl-LL-2,6-diaminoheptanedioate => LL-2,6-Diaminoheptanedioate + Succinate in the cytosol. Succinyl-diaminopimelate desuccinylase (EC 3.5.1.18), encoded by WP_090589317.1.
- LL-2,6-Diaminoheptanedioate <=> Meso-2,6-Diaminoheptanedioate in the cytosol. Diaminopimelate epimerase (EC 5.1.1.7), encoded by WP_090584883.1.
- Meso-2,6-Diaminoheptanedioate + H+ => CO2 + L-Lysine in the cytosol. Diaminopimelate decarboxylase (EC 4.1.1.20), encoded by WP_090586796.1.

Genes: WP_090592203.1, WP_090592199.1, WP_090588615.1, WP_090589120.1, WP_090586796.1, WP_090584883.1, WP_090584952.1, WP_090584932.1, WP_090590273.1, WP_090586794.1, WP_090586789.1, WP_090589317.1, WP_090589054.1, WP_090589311.1, WP_090589376.1, WP_090586792.1